AGORA2 Bacteroides uniformis ERR2230160: Transport, periplasmatic (part 1 of 2)
Organism: Bacteroides uniformis ERR2230160
258 reactions.

1. 1,2-Diacyl-sn-glycerol (dioctadecanoyl, n-C18:0) diffusion extracellular to periplasm (12DGR180tex)
   1,2-Diacyl-sn-glycerol (dioctadecanoyl, n-C18:0) [extracellular space] <=> 1,2-Diacyl-sn-glycerol (dioctadecanoyl, n-C18:0) [periplasm]

2. 1,2 diacylglycerol transport (extracellular to cytoplasm, n-C18:0), periplasmatic (12DGR180tipp)
   1,2-Diacyl-sn-glycerol (dioctadecanoyl, n-C18:0) [periplasm] => 1,2-Diacyl-sn-glycerol (dioctadecanoyl, n-C18:0) [cytosol]

3. meso-2,6-Diaminoheptanedioate diffusion extracellular to periplasm (26DAP_Mtex)
   meso-2,6-Diaminoheptanedioate [extracellular space] <=> meso-2,6-Diaminoheptanedioate [periplasm]

4. meso-2,6-Diaminoheptanedioate transport via proton symport, reversible, periplasmatic (26DAPt2rpp)
   meso-2,6-Diaminoheptanedioate [periplasm] + proton [periplasm] <=> meso-2,6-Diaminoheptanedioate [cytosol] + proton [cytosol]

5. 4-Aminobutanoate diffusion extracellular to periplasm (4ABUTtex)
   4-Aminobutanoate [extracellular space] <=> 4-Aminobutanoate [periplasm]

6. Transport of 4-Aminobutyrate  via Proton Symport, Reversible, periplasmatic (ABUTt2rpp)
   4-Aminobutanoate [periplasm] + proton [periplasm] <=> 4-Aminobutanoate [cytosol] + proton [cytosol]

7. N-acetyl-D-galactosamine diffusion extracellular to periplasm (ACGALtex)
   N-acetyl-D-galactosamine [extracellular space] <=> N-acetyl-D-galactosamine [periplasm]

8. N-acetylgalactosamine reversible transport via proton symport, periplasmatic (ACGALt2rpp)
   N-acetyl-D-galactosamine [periplasm] + proton [periplasm] <=> N-acetyl-D-galactosamine [cytosol] + proton [cytosol]

9. N-acetyl-D-glucosamine diffusion extracellular to periplasm (ACGAMtex)
   N-acetyl-D-glucosamine [extracellular space] <=> N-acetyl-D-glucosamine [periplasm]

10. acgam[c] transport via proton symport, periplasmatic (ACGAMtr2pp)
   N-acetyl-D-glucosamine [periplasm] + proton [periplasm] <=> N-acetyl-D-glucosamine [cytosol] + proton [cytosol]

11. acetate diffusion extracellular to periplasm (ACtex)
   Acetate [extracellular space] <=> Acetate [periplasm]

12. acetate transporter, periplasmatic (ACtrpp)
   Acetate [periplasm] <=> Acetate [cytosol]

13. Adenosine diffusion extracellular to periplasm (ADNtex)
   Adenosine [extracellular space] <=> Adenosine [periplasm]

14. Adenosine Transport Cnt3, periplasmatic (ADNCNT3tcpp)
   Adenosine [periplasm] + proton [periplasm] <=> Adenosine [cytosol] + proton [cytosol]

15. Adenosylcobalamin diffusion extracellular to periplasm (ADOCBLtex)
   Adenosylcobalamin [extracellular space] <=> Adenosylcobalamin [periplasm]

16. Adenosylcobalamin transport via ABC system, periplasmatic (ADOCBLabcpp)
   Adenosylcobalamin [periplasm] + ATP [cytosol] + Water [cytosol] => Adenosylcobalamin [cytosol] + ADP [cytosol] + proton [cytosol] + hydrogenphosphate [cytosol]

17. L-alanyl-L-aspartate diffusion extracellular to periplasm (ALAASPtex)
   L-alanyl-L-aspartate [extracellular space] <=> L-alanyl-L-aspartate [periplasm]

18. L-alanyl-L-aspartate transport via ABC system, periplasmatic (ALAASPabcpp)
   L-alanyl-L-aspartate [periplasm] + ATP [cytosol] + Water [cytosol] => ADP [cytosol] + L-alanyl-L-aspartate [cytosol] + proton [cytosol] + hydrogenphosphate [cytosol]

19. L-alanyl-L-glutamine diffusion extracellular to periplasm (ALAGLNtex)
   L-alanyl-L-glutamine [extracellular space] <=> L-alanyl-L-glutamine [periplasm]

20. L-alanyl-L-glutamine transport via ABC system, periplasmatic (ALAGLNabcpp)
   L-alanyl-L-glutamine [periplasm] + ATP [cytosol] + Water [cytosol] => ADP [cytosol] + L-alanyl-L-glutamine [cytosol] + proton [cytosol] + hydrogenphosphate [cytosol]

21. L-alanyl-L-glutamate diffusion extracellular to periplasm (ALAGLUtex)
   L-alanyl-L-glutamate [extracellular space] <=> L-alanyl-L-glutamate [periplasm]

22. L-alanyl-L-glutamate transport via ABC system, periplasmatic (ALAGLUabcpp)
   L-alanyl-L-glutamate [periplasm] + ATP [cytosol] + Water [cytosol] => ADP [cytosol] + L-alanyl-L-glutamate [cytosol] + proton [cytosol] + hydrogenphosphate [cytosol]

23. L-alanylglycine diffusion extracellular to periplasm (ALAGLYtex)
   L-alanylglycine [extracellular space] <=> L-alanylglycine [periplasm]

24. L-alanylglycine transport via ABC system, periplasmatic (ALAGLYabcpp)
   L-alanylglycine [periplasm] + ATP [cytosol] + Water [cytosol] => ADP [cytosol] + L-alanylglycine [cytosol] + proton [cytosol] + hydrogenphosphate [cytosol]

25. L-alanyl-L-histidine diffusion extracellular to periplasm (ALAHIStex)
   L-alanyl-L-histidine [extracellular space] <=> L-alanyl-L-histidine [periplasm]

26. L-alanyl-L-histidine transport via ABC system, periplasmatic (ALAHISabcpp)
   L-alanyl-L-histidine [periplasm] + ATP [cytosol] + Water [cytosol] => ADP [cytosol] + L-alanyl-L-histidine [cytosol] + proton [cytosol] + hydrogenphosphate [cytosol]

27. L-alanyl-L-leucine diffusion extracellular to periplasm (ALALEUtex)
   L-alanyl-L-leucine [extracellular space] <=> L-alanyl-L-leucine [periplasm]

28. L-alanyl-L-leucine transport via ABC system, periplasmatic (ALALEUabcpp)
   L-alanyl-L-leucine [periplasm] + ATP [cytosol] + Water [cytosol] => ADP [cytosol] + L-alanyl-L-leucine [cytosol] + proton [cytosol] + hydrogenphosphate [cytosol]

29. L-alanyl-L-threonine diffusion extracellular to periplasm (ALATHRtex)
   L-alanyl-L-threonine [extracellular space] <=> L-alanyl-L-threonine [periplasm]

30. L-alanyl-L-threonine transport via ABC system, periplasmatic (ALATHRabcpp)
   L-alanyl-L-threonine [periplasm] + ATP [cytosol] + Water [cytosol] => ADP [cytosol] + L-alanyl-L-threonine [cytosol] + proton [cytosol] + hydrogenphosphate [cytosol]

31. Amylopectin, 900 repeat units diffusion extracellular to periplasm (AMYLOPECT900tex)
   Amylopectin, 900 repeat units [extracellular space] <=> Amylopectin, 900 repeat units [periplasm]

32. Larch arabinogalactan, gal/ara 6:1, small amount of glcur, MW ~ 116000 diffusion extracellular to periplasm (ARABINOGALtex)
   Larch arabinogalactan [extracellular space] <=> Larch arabinogalactan [periplasm]

33. Arabinotriose diffusion extracellular to periplasm (ARABTTRtex)
   Arabinotriose [extracellular space] <=> Arabinotriose [periplasm]

34. L-arabinose diffusion extracellular to periplasm (ARAB_Ltex)
   L-arabinose [extracellular space] <=> L-arabinose [periplasm]

35. L-arabinose transport via ABC system, periplasmatic (ARBabcpp), EC 3.6.3.17
   L-arabinose [periplasm] + ATP [cytosol] + Water [cytosol] => ADP [cytosol] + L-arabinose [cytosol] + proton [cytosol] + hydrogenphosphate [cytosol]

36. L-arginine diffusion extracellular to periplasm (ARG_Ltex)
   L-arginine [extracellular space] <=> L-arginine [periplasm]

37. L arginine transport in via proton symport, periplasmatic (ARGt2pp)
   L-arginine [periplasm] + proton [periplasm] => L-arginine [cytosol] + proton [cytosol]

38. Arsenobetaine diffusion extracellular to periplasm (ARSENBtex)
   Arsenobetaine [extracellular space] <=> Arsenobetaine [periplasm]

39. arsenobetaine transport in via proton symport, periplasmatic (ARSENBt2pp)
   Arsenobetaine [periplasm] + proton [periplasm] <=> Arsenobetaine [cytosol] + proton [cytosol]

40. calcium(2+) diffusion extracellular to periplasm (CA2tex), EC 3.6.3.8
   calcium(2+) [extracellular space] <=> calcium(2+) [periplasm]

41. Calcium transport via proton antiport, irreversible, periplasmatic (CAt4ipp)
   calcium(2+) [periplasm] + proton [cytosol] => calcium(2+) [cytosol] + proton [periplasm]

42. Cob(I)alamin diffusion extracellular to periplasm (CBL1tex)
   Cob(I)alamin [extracellular space] <=> Cob(I)alamin [periplasm]

43. Cob(1)alamin transport via ABC system, periplasmatic (CBL1abcpp), EC 3.6.3.33
   ATP [cytosol] + Cob(I)alamin [periplasm] + Water [cytosol] => ADP [cytosol] + Cob(I)alamin [cytosol] + proton [cytosol] + hydrogenphosphate [cytosol]

44. Cob(II)alamin diffusion extracellular to periplasm (CBL2tex)
   Cob(II)alamin [extracellular space] <=> Cob(II)alamin [periplasm]

45. Cob(II)alamin transport via ABC system, periplasmatic (CBL2abcpp)
   ATP [cytosol] + Cob(II)alamin [periplasm] + Water [cytosol] => ADP [cytosol] + Cob(II)alamin [cytosol] + proton [cytosol] + hydrogenphosphate [cytosol]

46. cadmium transport out via ABC system, periplasmatic (CD2abc1pp)
   ATP [cytosol] + Cadmium [cytosol] + Water [cytosol] => ADP [cytosol] + Cadmium [periplasm] + proton [cytosol] + hydrogenphosphate [cytosol]

47. Cadmium diffusion extracellular to periplasm (CD2tex)
   Cadmium [extracellular space] <=> Cadmium [periplasm]

48. cellobiose diffusion extracellular to periplasm (CELLBtex)
   cellobiose [extracellular space] <=> cellobiose [periplasm]

49. Cellobiose transport via ATP transporter, periplasmatic (CELLBabcpp)
   ATP [cytosol] + cellobiose [periplasm] + Water [cytosol] => ADP [cytosol] + cellobiose [cytosol] + proton [cytosol] + hydrogenphosphate [cytosol]

50. L-cysteinylglycine diffusion extracellular to periplasm (CGLYtex)
   L-cysteinylglycine [extracellular space] <=> L-cysteinylglycine [periplasm]

51. L-cysteinylglycine transport via ABC system, periplasmatic (CGLYabcpp)
   ATP [cytosol] + L-cysteinylglycine [periplasm] + Water [cytosol] => ADP [cytosol] + L-cysteinylglycine [cytosol] + proton [cytosol] + hydrogenphosphate [cytosol]

52. Chloride diffusion extracellular to periplasm (CLtex)
   Chloride [extracellular space] <=> Chloride [periplasm]

53. Major Facilitator(MFS) TCDB:2.A.1.14.6, periplasmatic (r2137pp)
   Chloride [periplasm] <=> Chloride [cytosol]

54. carbon dioxide diffusion extracellular to periplasm (CO2tex)
   Carbon dioxide [extracellular space] <=> Carbon dioxide [periplasm]

55. CO2 Transporter via Diffusion, periplasmatic (CO2tpp)
   Carbon dioxide [periplasm] <=> Carbon dioxide [cytosol]

56. Co2+ diffusion extracellular to periplasm (COBALT2tex)
   Co2+ [extracellular space] <=> Co2+ [periplasm]

57. cobalt transport in/out via permease (no H+), periplasmatic (COBALTt5pp)
   Co2+ [cytosol] <=> Co2+ [periplasm]

58. chromate transport out via proton antiport, periplasmatic (CRO4t3pp)
   chromate [cytosol] + proton [periplasm] <=> chromate [periplasm] + proton [cytosol]

59. chromate diffusion extracellular to periplasm (CRO4tex)
   chromate [extracellular space] <=> chromate [periplasm]

60. Cu2+ diffusion extracellular to periplasm (CU2tex)
   Cu2+ [extracellular space] <=> Cu2+ [periplasm]

61. Copper transport via ABC system, periplasmatic (Cuabcpp)
   ATP [cytosol] + Cu2+ [periplasm] + Water [cytosol] => ADP [cytosol] + Cu2+ [cytosol] + proton [cytosol] + hydrogenphosphate [cytosol]

62. Copper export via ATPase, periplasmatic (Cut1pp)
   ATP [cytosol] + Cu2+ [cytosol] + Water [cytosol] => ADP [cytosol] + Cu2+ [periplasm] + proton [cytosol] + hydrogenphosphate [cytosol]

63. Cytidine diffusion extracellular to periplasm (CYTDtex)
   Cytidine [extracellular space] <=> Cytidine [periplasm]

64. Cytidine Transport in via Proton Symport, Reversible, periplasmatic (CYTDt2rpp)
   Cytidine [periplasm] + proton [periplasm] <=> Cytidine [cytosol] + proton [cytosol]

65. 2-deoxyadenosine diffusion extracellular to periplasm (DAD_2tex)
   2-deoxyadenosine [extracellular space] <=> 2-deoxyadenosine [periplasm]

66. deoxyadenosine transport in via proton symport reversible, periplasmatic (DADNt2rpp)
   2-deoxyadenosine [periplasm] + proton [periplasm] <=> 2-deoxyadenosine [cytosol] + proton [cytosol]

67. Deoxycytidine diffusion extracellular to periplasm (DCYTtex)
   Deoxycytidine [extracellular space] <=> Deoxycytidine [periplasm]

68. deoxycytidine transport in via proton symport reversible, periplasmatic (DCYTt2rpp)
   Deoxycytidine [periplasm] + proton [periplasm] <=> Deoxycytidine [cytosol] + proton [cytosol]

69. Dextran 40, 1,6-alpha-D-Glucan diffusion extracellular to periplasm (DEXTRAN40tex)
   Dextran 40, 1,6-alpha-D-Glucan [extracellular space] <=> Dextran 40, 1,6-alpha-D-Glucan [periplasm]

70. Deoxyguanosine diffusion extracellular to periplasm (DGSNtex)
   Deoxyguanosine [extracellular space] <=> Deoxyguanosine [periplasm]

71. deoxyguanosine transport in via proton symport, periplasmatic (DGSNt2pp)
   Deoxyguanosine [periplasm] + proton [periplasm] => Deoxyguanosine [cytosol] + proton [cytosol]

72. Deoxyinosine diffusion extracellular to periplasm (DINtex)
   Deoxyinosine [extracellular space] <=> Deoxyinosine [periplasm]

73. deoxyinosine transport in via proton symport, periplasmatic (DINSt2pp)
   Deoxyinosine [periplasm] + proton [periplasm] => Deoxyinosine [cytosol] + proton [cytosol]

74. Deoxyuridine diffusion extracellular to periplasm (DURItex)
   Deoxyuridine [extracellular space] <=> Deoxyuridine [periplasm]

75. deoxyuridine transport in via proton symport, periplasmatic (DURIt2pp)
   Deoxyuridine [periplasm] + proton [periplasm] => Deoxyuridine [cytosol] + proton [cytosol]

76. Fe2+ diffusion extracellular to periplasm (FE2tex)
   Fe2+ [extracellular space] <=> Fe2+ [periplasm]

77. iron (II) transport via ABC system, periplasmatic (FE2abcpp)
   ATP [cytosol] + Fe2+ [periplasm] + Water [cytosol] => ADP [cytosol] + Fe2+ [cytosol] + proton [cytosol] + hydrogenphosphate [cytosol]

78. Fe3+ diffusion extracellular to periplasm (FE3tex)
   Fe3+ [extracellular space] <=> Fe3+ [periplasm]

79. iron (III) transport via ABC system, periplasmatic (FE3abcpp), EC 3.6.3.30
   ATP [cytosol] + Fe3+ [periplasm] + Water [cytosol] => ADP [cytosol] + Fe3+ [cytosol] + proton [cytosol] + hydrogenphosphate [cytosol]

80. Formate diffusion extracellular to periplasm (FORtex)
   Formate [extracellular space] <=> Formate [periplasm]

81. formate transport via diffusion, periplasmatic (FORtpp)
   Formate [periplasm] <=> Formate [cytosol]

82. D-Fructose diffusion extracellular to periplasm (FRUtex)
   D-Fructose [extracellular space] <=> D-Fructose [periplasm]

83. D-fructose transport in via proton symport reversible, periplasmatic (FRUt2rpp)
   D-Fructose [periplasm] + proton [periplasm] <=> D-Fructose [cytosol] + proton [cytosol]

84. L-fucose diffusion extracellular to periplasm (FUC_Ltex)
   L-fucose [extracellular space] <=> L-fucose [periplasm]

85. L-fucose transport via proton symport (2 per proton), periplasmatic (FUCt2_1pp)
   2 L-fucose [periplasm] + proton [periplasm] <=> 2 L-fucose [cytosol] + proton [cytosol]

86. Fumarate diffusion extracellular to periplasm (FUMtex)
   Fumarate [extracellular space] <=> Fumarate [periplasm]

87. fumarate irreversible transport via symport, periplasmatic (FUMt2pp)
   Fumarate [periplasm] + proton [periplasm] => Fumarate [cytosol] + proton [cytosol]

88. Carob galactomannan, Gal:Man ratio 22/78. 220 gal, 780 man assumed diffusion extracellular to periplasm (GALMANNANtex)
   Carob galactomannan [extracellular space] <=> Carob galactomannan [periplasm]

89. galactitol diffusion extracellular to periplasm (GALTtex)
   galactitol [extracellular space] <=> galactitol [periplasm]

90. Galactitol transport via PEP:Pyr PTS, periplasmatic (GALTptspp)
   galactitol [periplasm] + Phosphoenolpyruvate [cytosol] => Galactitol 1-phosphate [cytosol] + Pyruvate [cytosol]

91. galacturonate transport in via proton symport, periplasmatic (GALURt2rpp)
   D-Galacturonate [cytosol] + proton [cytosol] <=> D-Galacturonate [periplasm] + proton [periplasm]

92. D-Galacturonate diffusion extracellular to periplasm (GALURtex)
   D-Galacturonate [extracellular space] <=> D-Galacturonate [periplasm]

93. D-Galactose diffusion extracellular to periplasm (GALtex)
   D-Galactose [extracellular space] <=> D-Galactose [periplasm]

94. D-galactose transport via ABC system, periplasmatic (GALabcpp), EC 3.6.3.17
   ATP [cytosol] + D-Galactose [periplasm] + Water [cytosol] => ADP [cytosol] + D-Galactose [cytosol] + proton [cytosol] + hydrogenphosphate [cytosol]

95. D-Glucosamine diffusion extracellular to periplasm (GAMtex)
   D-Glucosamine [extracellular space] <=> D-Glucosamine [periplasm]

96. glucosamine transport (proton symport), periplasmatic (GAMt2rpp)
   D-Glucosamine [periplasm] + proton [periplasm] <=> D-Glucosamine [cytosol] + proton [cytosol]

97. glycolaldehyde diffusion extracellular to periplasm (GCALDtex)
   glycolaldehyde [extracellular space] <=> glycolaldehyde [periplasm]

98. Glycoaldehydye reversible transport, periplasmatic (GCALDtpp)
   glycolaldehyde [periplasm] <=> glycolaldehyde [cytosol]

99. Konjac glucomannan, MW 77,500 (PMID:17962981), Man:Glc ~ 2:1. -> 286 man, 143 glc_D diffusion extracellular to periplasm (GLCMANNANtex)
   Konjac glucomannan [extracellular space] <=> Konjac glucomannan [periplasm]

100. D-glucuronate diffusion extracellular to periplasm (GLCURtex)
   D-glucuronate [extracellular space] <=> D-glucuronate [periplasm]

101. glucuronate transport in via proton symport, periplasmatic (GLCURt2rpp)
   D-glucuronate [periplasm] + proton [periplasm] <=> D-glucuronate [cytosol] + proton [cytosol]

102. D-glucose diffusion extracellular to periplasm (GLC_Dtex)
   D-glucose [extracellular space] <=> D-glucose [periplasm]

103. D-glucose transport via ABC system, periplasmatic (GLCabcpp), EC 3.6.3.17
   ATP [cytosol] + D-glucose [periplasm] + Water [cytosol] => ADP [cytosol] + D-glucose [cytosol] + proton [cytosol] + hydrogenphosphate [cytosol]

104. Glycyl-L-asparagine diffusion extracellular to periplasm (GLYASNtex)
   Glycyl-L-asparagine [extracellular space] <=> Glycyl-L-asparagine [periplasm]

105. Glycyl-L-asparagine transport via ABC system, periplasmatic (GLYASNabcpp)
   ATP [cytosol] + Glycyl-L-asparagine [periplasm] + Water [cytosol] => ADP [cytosol] + Glycyl-L-asparagine [cytosol] + proton [cytosol] + hydrogenphosphate [cytosol]

106. Glycyl-L-aspartate diffusion extracellular to periplasm (GLYASPtex)
   Glycyl-L-aspartate [extracellular space] <=> Glycyl-L-aspartate [periplasm]

107. Glycyl-L-aspartate transport via ABC system, periplasmatic (GLYASPabcpp)
   ATP [cytosol] + Glycyl-L-aspartate [periplasm] + Water [cytosol] => ADP [cytosol] + Glycyl-L-aspartate [cytosol] + proton [cytosol] + hydrogenphosphate [cytosol]

108. glycine betaine diffusion extracellular to periplasm (GLYBtex)
   glycine betaine [extracellular space] <=> glycine betaine [periplasm]

109. Glycine betaine transport via proton symport, reversible, periplasmatic (GLYBt2rpp)
   glycine betaine [periplasm] + proton [periplasm] <=> glycine betaine [cytosol] + proton [cytosol]

110. Gly-Cys diffusion extracellular to periplasm (GLYCYStex)
   Gly-Cys [extracellular space] <=> Gly-Cys [periplasm]

111. Gly-Cys ABC transporter, periplasmatic (GLYCYSabcpp)
   ATP [cytosol] + Gly-Cys [periplasm] + Water [cytosol] => ADP [cytosol] + Gly-Cys [cytosol] + proton [cytosol] + hydrogenphosphate [cytosol]

112. Glycyl-L-glutamine diffusion extracellular to periplasm (GLYGLNtex)
   Glycyl-L-glutamine [extracellular space] <=> Glycyl-L-glutamine [periplasm]

113. Glycyl-L-glutamine transport via ABC system, periplasmatic (GLYGLNabcpp)
   ATP [cytosol] + Glycyl-L-glutamine [periplasm] + Water [cytosol] => ADP [cytosol] + Glycyl-L-glutamine [cytosol] + proton [cytosol] + hydrogenphosphate [cytosol]

114. Glycyl-L-glutamate diffusion extracellular to periplasm (GLYGLUtex)
   Glycyl-L-glutamate [extracellular space] <=> Glycyl-L-glutamate [periplasm]

115. Glycyl-L-glutamate transport via ABC system, periplasmatic (GLYGLUabcpp)
   ATP [cytosol] + Glycyl-L-glutamate [periplasm] + Water [cytosol] => ADP [cytosol] + Glycyl-L-glutamate [cytosol] + proton [cytosol] + hydrogenphosphate [cytosol]

116. glycogen, structure 2 (glycogenin-1,6-{7[1,4-Glc], 4[1,4-Glc]}) diffusion extracellular to periplasm (GLYGN2tex)
   glycogen, structure 2 (glycogenin-1,6-{7[1,4-Glc], 4[1,4-Glc]}) [extracellular space] <=> glycogen, structure 2 (glycogenin-1,6-{7[1,4-Glc], 4[1,4-Glc]}) [periplasm]

117. glycogen, structure 4 (glycogenin-1,6-{2[1,4-Glc], [1,4-Glc]}) diffusion extracellular to periplasm (GLYGN4tex)
   glycogen, structure 4 (glycogenin-1,6-{2[1,4-Glc], [1,4-Glc]}) [extracellular space] <=> glycogen, structure 4 (glycogenin-1,6-{2[1,4-Glc], [1,4-Glc]}) [periplasm]

118. glycogen, structure 5 (glycogenin-2[1,4-Glc]) diffusion extracellular to periplasm (GLYGN5tex)
   glycogen, structure 5 (glycogenin-2[1,4-Glc]) [extracellular space] <=> glycogen, structure 5 (glycogenin-2[1,4-Glc]) [periplasm]

119. Glycylleucine diffusion extracellular to periplasm (GLYLEUtex)
   Glycylleucine [extracellular space] <=> Glycylleucine [periplasm]

120. Transport of Glycylleucine by the Apical Pept1 Amino Acid Transporters, periplasmatic (GLYLEUPEPT1tcpp)
   Glycylleucine [periplasm] + proton [periplasm] => Glycylleucine [cytosol] + proton [cytosol]

121. Glycyl-L-methionine diffusion extracellular to periplasm (GLYMETtex)
   Glycyl-L-methionine [extracellular space] <=> Glycyl-L-methionine [periplasm]

122. Glycyl-L-methionine transport via ABC system, periplasmatic (GLYMETabcpp)
   ATP [cytosol] + Glycyl-L-methionine [periplasm] + Water [cytosol] => ADP [cytosol] + Glycyl-L-methionine [cytosol] + proton [cytosol] + hydrogenphosphate [cytosol]

123. Glycylphenylalanine diffusion extracellular to periplasm (GLYPHEtex)
   Glycylphenylalanine [extracellular space] <=> Glycylphenylalanine [periplasm]

124. Glycyl-L-phenylalanine transport via ABC system, periplasmatic (GLYPHEabcpp)
   ATP [cytosol] + Glycylphenylalanine [periplasm] + Water [cytosol] => ADP [cytosol] + Glycylphenylalanine [cytosol] + proton [cytosol] + hydrogenphosphate [cytosol]

125. Glycylproline diffusion extracellular to periplasm (GLYPROtex)
   Glycylproline [extracellular space] <=> Glycylproline [periplasm]

126. Glycyl-L-proline transport via ABC system, periplasmatic (GLYPROabcpp)
   ATP [cytosol] + Glycylproline [periplasm] + Water [cytosol] => ADP [cytosol] + Glycylproline [cytosol] + proton [cytosol] + hydrogenphosphate [cytosol]